Galactose metabolism in Esox lucius

Class: Carbohydrate metabolism. Proteins placed by automatic annotation (unreviewed entries).

Member: aldose 1-epimerase (EC 5.1.3.3). Genes: GALM (A0A3P8XHR9)
  alpha-D-glucose = beta-D-glucose [RHEA:10264]
  alpha-D-galactose = beta-D-galactose [RHEA:28675]
Member: UDP-glucose--hexose-1-phosphate uridylyltransferase (EC 2.7.7.12). Genes: GALT (A0A3P8YAM3)
  alpha-D-galactose 1-phosphate + UDP-alpha-D-glucose = alpha-D-glucose 1-phosphate + UDP-alpha-D-galactose [RHEA:13989]
Member: UDP-glucose 4-epimerase (EC 5.1.3.2); UDP-N-acetylglucosamine 4-epimerase (EC 5.1.3.7). Genes: GALE (C1BWV1)
  UDP-alpha-D-glucose = UDP-alpha-D-galactose [RHEA:22168]
  UDP-N-acetyl-alpha-D-glucosamine = UDP-N-acetyl-alpha-D-galactosamine [RHEA:20517]
